Organism: Oryza glaberrima
Source: PlantRegMap

Genes with the motif in their promoter (572):
ORGLA06G0086800, ORGLA01G0169100, EPlOGLG00000022222, ORGLA06G0160500, EPlOGLG00000033225, ORGLA12G0119700, EPlOGLG00000003075, EPlOGLG00000029100, EPlOGLG00000032920, ORGLA10G0117600, EPlOGLG00000024667, EPlOGLG00000013694, EPlOGLG00000040400, ORGLA02G0166300, EPlOGLG00000025210, ORGLA04G0267200, EPlOGLG00000020983, EPlOGLG00000030483, ORGLA10G0057800, EPlOGLG00000032882, ORGLA03G0390400, ORGLA05G0000400, EPlOGLG00000018231, EPlOGLG00000032883, EPlOGLG00000003016,
EPlOGLG00000012394, ORGLA06G0229300, EPlOGLG00000012269, EPlOGLG00000031379, ORGLA04G0156000, ORGLA01G0093400, EPlOGLG00000015559, ORGLA09G0015600, EPlOGLG00000012247, EPlOGLG00000039395, ORGLA10G0147900, EPlOGLG00000037640, ORGLA04G0084900, EPlOGLG00000013343, ORGLA03G0390500, ORGLA09G0132900, ORGLA03G0404400, EPlOGLG00000016326, EPlOGLG00000009270, EPlOGLG00000034942, EPlOGLG00000009409, EPlOGLG00000011982, EPlOGLG00000014056, EPlOGLG00000027465, EPlOGLG00000017939,
ORGLA12G0096700, ORGLA10G0097600, ORGLA12G0197200, EPlOGLG00000037587, EPlOGLG00000017203, ORGLA12G0105300, ORGLA11G0198500, EPlOGLG00000022282, EPlOGLG00000002633, EPlOGLG00000003282, ORGLA07G0228900, EPlOGLG00000002613, EPlOGLG00000012758, EPlOGLG00000010767, ORGLA12G0204300, ORGLA02G0299600, EPlOGLG00000026553, ORGLA07G0183700, ORGLA07G0215000, ORGLA05G0064200, EPlOGLG00000014584, ORGLA04G0037300, EPlOGLG00000012352, EPlOGLG00000010564, ORGLA12G0191200,
EPlOGLG00000002936, ORGLA05G0023200, EPlOGLG00000021815, EPlOGLG00000017480, EPlOGLG00000011002, EPlOGLG00000019981, EPlOGLG00000025770, ORGLA04G0060100, ORGLA03G0073300, ORGLA06G0011300, ORGLA03G0051500, EPlOGLG00000012415, ORGLA08G0087300, EPlOGLG00000013736, EPlOGLG00000015008, EPlOGLG00000035697, EPlOGLG00000028669, EPlOGLG00000015399, ORGLA03G0258700, ORGLA03G0104500, EPlOGLG00000020041, ORGLA03G0314700, ORGLA07G0158300, EPlOGLG00000006681, EPlOGLG00000014909,
EPlOGLG00000008655, ORGLA06G0136200, ORGLA03G0063700, EPlOGLG00000018269, ORGLA11G0042600, EPlOGLG00000028888, EPlOGLG00000002812, EPlOGLG00000020108, EPlOGLG00000031669, ORGLA02G0033600, ORGLA02G0131100, EPlOGLG00000026950, ORGLA06G0057800, EPlOGLG00000006068, EPlOGLG00000014767, ORGLA01G0373500, EPlOGLG00000024233, EPlOGLG00000021777, EPlOGLG00000007583, EPlOGLG00000001695, ORGLA04G0037600, EPlOGLG00000021199, EPlOGLG00000038595, ORGLA08G0112200, EPlOGLG00000037718,
ORGLA02G0281900, EPlOGLG00000017197, EPlOGLG00000014597, ORGLA03G0289700, EPlOGLG00000033214, EPlOGLG00000011985, ORGLA06G0173800, EPlOGLG00000025979, ORGLA12G0120000, EPlOGLG00000008477, EPlOGLG00000012363, ORGLA02G0320300, EPlOGLG00000026709, ORGLA09G0174800, EPlOGLG00000027877, EPlOGLG00000009098, EPlOGLG00000013159, ORGLA06G0078000, EPlOGLG00000032881, EPlOGLG00000036129, ORGLA12G0195200, EPlOGLG00000034355, ORGLA03G0344400, ORGLA08G0234300, EPlOGLG00000010873,
ORGLA03G0257500, ORGLA05G0130200, EPlOGLG00000035293, ORGLA07G0188100, ORGLA09G0063400, ORGLA05G0197100, EPlOGLG00000032320, EPlOGLG00000004794, EPlOGLG00000034941, EPlOGLG00000003173, EPlOGLG00000013057, ORGLA02G0146600, ORGLA10G0137700, EPlOGLG00000015124, ORGLA07G0034700, ORGLA05G0030400, EPlOGLG00000023025, ORGLA03G0020200, ORGLA06G0005000, EPlOGLG00000013429, EPlOGLG00000039326, ORGLA12G0137200, EPlOGLG00000035062, ORGLA12G0105500, EPlOGLG00000021626,
EPlOGLG00000012425, ORGLA01G0400600, EPlOGLG00000014349, EPlOGLG00000012697, EPlOGLG00000014055, ORGLA07G0025700, ORGLA09G0141400, EPlOGLG00000002759, ORGLA07G0009400, ORGLA03G0293400, EPlOGLG00000012016, ORGLA07G0192100, ORGLA02G0110000, ORGLA02G0119400, EPlOGLG00000004497, EPlOGLG00000018536, ORGLA09G0087200, EPlOGLG00000002732, EPlOGLG00000034088, EPlOGLG00000012981, ORGLA02G0359800, EPlOGLG00000009884, ORGLA05G0185500, EPlOGLG00000013432, EPlOGLG00000027762,
ORGLA04G0020500, EPlOGLG00000016161, EPlOGLG00000000987, EPlOGLG00000012468, ORGLA01G0258500, EPlOGLG00000002822, EPlOGLG00000022532, EPlOGLG00000028668, EPlOGLG00000028161, EPlOGLG00000040615, ORGLA03G0257200, ORGLA10G0093400, EPlOGLG00000002799, EPlOGLG00000032885, EPlOGLG00000013292, EPlOGLG00000010156, EPlOGLG00000012664, EPlOGLG00000029655, EPlOGLG00000040404, EPlOGLG00000012633, EPlOGLG00000006157, EPlOGLG00000013077, EPlOGLG00000016722, EPlOGLG00000013882, EPlOGLG00000002608,
ORGLA09G0133700, ORGLA06G0166800, ORGLA07G0178300, EPlOGLG00000015538, EPlOGLG00000040338, ORGLA07G0088200, EPlOGLG00000007675, ORGLA05G0175100, EPlOGLG00000025263, EPlOGLG00000020794, EPlOGLG00000015526, EPlOGLG00000028896, ORGLA06G0023000, ORGLA11G0181300, EPlOGLG00000006909, EPlOGLG00000002863, EPlOGLG00000005018, ORGLA02G0176700, EPlOGLG00000007518, ORGLA02G0096900, EPlOGLG00000013865, ORGLA08G0104900, EPlOGLG00000037579, EPlOGLG00000013938, ORGLA12G0036500,
ORGLA04G0250000, EPlOGLG00000029719, ORGLA11G0006500, EPlOGLG00000022744, EPlOGLG00000010115, ORGLA07G0099200, EPlOGLG00000030521, ORGLA02G0112700, ORGLA11G0075600, ORGLA03G0139900, ORGLA11G0209000, EPlOGLG00000034020, EPlOGLG00000030057, EPlOGLG00000019939, ORGLA11G0102500, EPlOGLG00000035532, ORGLA01G0285300, EPlOGLG00000012623, ORGLA02G0273400, ORGLA04G0150200, EPlOGLG00000033477, ORGLA12G0197100, EPlOGLG00000025406, EPlOGLG00000002716, EPlOGLG00000033088,
EPlOGLG00000013853, EPlOGLG00000002797, ORGLA11G0002800, ORGLA12G0079900, ORGLA03G0009600, ORGLA03G0275100, EPlOGLG00000032884, EPlOGLG00000007402, EPlOGLG00000035979, EPlOGLG00000038020, ORGLA05G0185400, EPlOGLG00000021568, EPlOGLG00000012805, EPlOGLG00000035231, EPlOGLG00000019440, EPlOGLG00000006605, ORGLA03G0291800, EPlOGLG00000029056, ORGLA10G0094700, EPlOGLG00000029576, EPlOGLG00000038567, EPlOGLG00000001025, ORGLA02G0088300, EPlOGLG00000030533, EPlOGLG00000005893,
EPlOGLG00000010478, EPlOGLG00000028196, EPlOGLG00000010317, EPlOGLG00000015312, EPlOGLG00000036310, ORGLA05G0227100, EPlOGLG00000034635, EPlOGLG00000012931, ORGLA11G0114500, EPlOGLG00000026053, EPlOGLG00000006765, EPlOGLG00000031185, EPlOGLG00000028706, EPlOGLG00000017074, ORGLA12G0176000, EPlOGLG00000035466, ORGLA07G0127600, ORGLA07G0225600, ORGLA01G0001400, EPlOGLG00000037739, ORGLA02G0214700, EPlOGLG00000034622, ORGLA06G0088700, EPlOGLG00000013421, EPlOGLG00000002788,
ORGLA10G0053600, EPlOGLG00000011280, ORGLA03G0167500, ORGLA02G0075600, ORGLA02G0070500, ORGLA08G0168500, EPlOGLG00000002664, ORGLA01G0074100, EPlOGLG00000001972, EPlOGLG00000036456, EPlOGLG00000020899, EPlOGLG00000013400, ORGLA08G0168200, ORGLA02G0322100, EPlOGLG00000036367, ORGLA10G0118900, ORGLA03G0115700, ORGLA09G0141300, EPlOGLG00000013745, EPlOGLG00000036093, EPlOGLG00000025687, ORGLA01G0135300, EPlOGLG00000002754, EPlOGLG00000037606, ORGLA08G0054500,
ORGLA07G0064300, EPlOGLG00000012718, ORGLA04G0192300, EPlOGLG00000015916, EPlOGLG00000013010, ORGLA08G0163000, EPlOGLG00000002397, ORGLA08G0168400, ORGLA02G0249300, EPlOGLG00000015417, ORGLA05G0132500, EPlOGLG00000025333, ORGLA10G0007300, EPlOGLG00000014182, ORGLA01G0311600, EPlOGLG00000026260, ORGLA06G0057700, EPlOGLG00000032880, EPlOGLG00000005663, EPlOGLG00000004702, EPlOGLG00000012341, EPlOGLG00000003058, EPlOGLG00000006982, ORGLA06G0063800, EPlOGLG00000040013,
EPlOGLG00000018581, ORGLA06G0219700, EPlOGLG00000037447, ORGLA09G0098500, EPlOGLG00000020966, ORGLA12G0147400, EPlOGLG00000031867, EPlOGLG00000028209, ORGLA02G0114100, EPlOGLG00000010780, ORGLA02G0066300, EPlOGLG00000011296, ORGLA02G0321000, EPlOGLG00000002672, EPlOGLG00000002711, EPlOGLG00000007451, EPlOGLG00000038505, ORGLA09G0069000, ORGLA10G0009100, EPlOGLG00000009436, ORGLA05G0141000, ORGLA03G0171200, EPlOGLG00000011756, EPlOGLG00000028556, EPlOGLG00000006248,
EPlOGLG00000002680, EPlOGLG00000012581, EPlOGLG00000012560, EPlOGLG00000037607, EPlOGLG00000036072, ORGLA10G0096300, ORGLA07G0069400, EPlOGLG00000026147, ORGLA02G0142700, EPlOGLG00000009213, ORGLA12G0104900, ORGLA12G0172600, ORGLA07G0044000, EPlOGLG00000007760, EPlOGLG00000012457, ORGLA12G0074100, EPlOGLG00000016279, ORGLA02G0225000, EPlOGLG00000027049, EPlOGLG00000011393, EPlOGLG00000032878, ORGLA04G0154900, ORGLA06G0241100, EPlOGLG00000005245, EPlOGLG00000027300,
EPlOGLG00000041026, EPlOGLG00000033170, EPlOGLG00000009854, EPlOGLG00000029029, ORGLA09G0054500, ORGLA01G0240400, EPlOGLG00000012644, ORGLA01G0295600, EPlOGLG00000028675, EPlOGLG00000016886, EPlOGLG00000032032, EPlOGLG00000015648, EPlOGLG00000036603, ORGLA06G0192400, EPlOGLG00000002851, EPlOGLG00000026464, EPlOGLG00000027554, EPlOGLG00000026324, ORGLA02G0330700, EPlOGLG00000002893, ORGLA03G0320400, EPlOGLG00000016219, EPlOGLG00000040195, ORGLA11G0159700, ORGLA11G0110400,
ORGLA07G0032600, EPlOGLG00000006380, EPlOGLG00000037691, EPlOGLG00000012816, ORGLA01G0373800, EPlOGLG00000009208, EPlOGLG00000012768, EPlOGLG00000013855, ORGLA04G0086800, EPlOGLG00000013209, EPlOGLG00000012280, ORGLA12G0032700, ORGLA08G0168600, EPlOGLG00000027998, ORGLA05G0071500, EPlOGLG00000010479, ORGLA06G0252700, EPlOGLG00000017793, EPlOGLG00000015415, EPlOGLG00000039658, EPlOGLG00000017323, EPlOGLG00000014844, EPlOGLG00000018754, EPlOGLG00000016137, EPlOGLG00000016807,
EPlOGLG00000033269, ORGLA02G0097400, ORGLA04G0228000, ORGLA04G0154800, EPlOGLG00000033934, EPlOGLG00000002972, EPlOGLG00000006774, ORGLA05G0077400, ORGLA10G0087300, EPlOGLG00000006630, EPlOGLG00000021252, EPlOGLG00000021907, ORGLA07G0230100, ORGLA04G0157300, ORGLA07G0155400, ORGLA07G0191000, ORGLA06G0177400, EPlOGLG00000039657, EPlOGLG00000035268, ORGLA12G0029600, ORGLA05G0015800, EPlOGLG00000025241, EPlOGLG00000012404, ORGLA01G0365800, ORGLA06G0030500,
ORGLA01G0267700, ORGLA01G0300200, ORGLA01G0259100, ORGLA02G0290300, EPlOGLG00000017942, EPlOGLG00000034055, ORGLA01G0392800, EPlOGLG00000013454, EPlOGLG00000040181, EPlOGLG00000023218, ORGLA07G0130200, EPlOGLG00000032898, EPlOGLG00000013428, EPlOGLG00000002647, EPlOGLG00000010918, EPlOGLG00000034947, ORGLA03G0134000, EPlOGLG00000030004, EPlOGLG00000008504, ORGLA02G0248700, EPlOGLG00000016149, ORGLA12G0190500, EPlOGLG00000025503, EPlOGLG00000013465, EPlOGLG00000013565,
ORGLA02G0202000, EPlOGLG00000013281, ORGLA12G0053900, ORGLA08G0082500, EPlOGLG00000004465, EPlOGLG00000032888, EPlOGLG00000016723, EPlOGLG00000003697, EPlOGLG00000016880, EPlOGLG00000031878, ORGLA07G0201900, ORGLA01G0055400, EPlOGLG00000015475, ORGLA05G0232100, EPlOGLG00000002745, EPlOGLG00000012479, EPlOGLG00000005432, ORGLA01G0194800, EPlOGLG00000039584, EPlOGLG00000028001, ORGLA08G0124100, EPlOGLG00000034086, ORGLA02G0321400, ORGLA02G0183800, EPlOGLG00000028249,
ORGLA02G0108900, ORGLA01G0258400, ORGLA03G0311300, ORGLA12G0076000, EPlOGLG00000036286, EPlOGLG00000026009, EPlOGLG00000004239, EPlOGLG00000013298, ORGLA06G0109300, EPlOGLG00000014701, EPlOGLG00000002977, EPlOGLG00000026511, EPlOGLG00000013597, ORGLA08G0198900, EPlOGLG00000003626, EPlOGLG00000012520, EPlOGLG00000003050, EPlOGLG00000040777, ORGLA11G0145000, ORGLA05G0087500, EPlOGLG00000030965, EPlOGLG00000015803

Regulon: ORGLA01G0306500 targets
